A KEGG organism pathway
Organism: Pandoraea thiooxydans (Prokaryotes > Bacteria > Betaproteobacteria > Pandoraea)
The steps and any description are KEGG's general ones. This genome's genes are matched to them by orthology.

Reaction sequence 1
1. L-Serine <=> O-Acetyl-L-serine. L-Serine + Acetyl-CoA <=> O-Acetyl-L-serine + CoA (R00586, EC 2.3.1.30). Catalysed by serine O-acetyltransferase: ABW99_10040.
2. O-Acetyl-L-serine + Hydrogen sulfide => L-Cysteine. O-Acetyl-L-serine + Hydrogen sulfide <=> L-Cysteine + Acetate (R00897, EC 2.5.1.47). Catalysed by cysteine synthase: ABW99_15450.

Reaction sequence 2 (genes listed for only part of it)
1. L-Aspartate => 4-Phospho-L-aspartate. ATP + L-Aspartate <=> ADP + 4-Phospho-L-aspartate (R00480, EC 2.7.2.4). Catalysed by aspartate kinase: ABW99_09995.
2. 4-Phospho-L-aspartate => L-Aspartate 4-semialdehyde. L-Aspartate 4-semialdehyde + Orthophosphate + NADP+ <=> 4-Phospho-L-aspartate + NADPH + H+ (R02291, EC 1.2.1.11). Catalysed by aspartate-semialdehyde dehydrogenase: ABW99_10130.
3. L-Aspartate 4-semialdehyde <=> L-Homoserine. L-Homoserine + NAD+ <=> L-Aspartate 4-semialdehyde + NADH + H+ (R01773, EC 1.1.1.3). Catalysed by homoserine dehydrogenase: ABW99_08625, ABW99_17025. Alternatively: L-Homoserine + NADP+ <=> L-Aspartate 4-semialdehyde + NADPH + H+ (R01775, EC 1.1.1.3). Catalysed by homoserine dehydrogenase: ABW99_08625, ABW99_17025.
4. L-Homoserine <=> O-Succinyl-L-homoserine. Succinyl-CoA + L-Homoserine <=> CoA + O-Succinyl-L-homoserine (R01777, EC 2.3.1.46). Catalysed by homoserine O-acetyltransferase/O-succinyltransferase: ABW99_16170.
5. O-Succinyl-L-homoserine => L-Cystathionine. Reaction R03260. No gene is listed for this step.
6. From the product of step 3: L-Homoserine => O-Phospho-L-homoserine. Reaction R01771. No gene is listed for this step.
7. O-Phospho-L-homoserine => L-Cystathionine. Reaction R13363. No gene is listed for this step.
8. L-Cystathionine => L-Homocysteine. L-Cystathionine + H2O <=> L-Homocysteine + Ammonia + Pyruvate (R01286, EC 4.4.1.13). Catalysed by cysteine-S-conjugate beta-lyase: ABW99_03830, ABW99_16585.
9. L-Homocysteine => L-Methionine. 5-Methyltetrahydrofolate + L-Homocysteine <=> Tetrahydrofolate + L-Methionine (R00946, EC 2.1.1.13). Catalysed by 5-methyltetrahydrofolate--homocysteine methyltransferase: ABW99_14795, ABW99_14800. Alternatively: 5-Methyltetrahydropteroyltri-L-glutamate + L-Homocysteine <=> Tetrahydropteroyltri-L-glutamate + L-Methionine (R04405, EC 2.1.1.14). Catalysed by 5-methyltetrahydropteroyltriglutamate--homocysteine methyltransferase: ABW99_11660.

Reaction sequence 3 (genes listed for only part of it)
1. L-Methionine => S-Adenosyl-L-methionine. Orthophosphate + Diphosphate + S-Adenosyl-L-methionine <=> ATP + L-Methionine + H2O (R00177, EC 2.5.1.6). Catalysed by S-adenosylmethionine synthetase: ABW99_00525, ABW99_16280.
2. S-Adenosyl-L-methionine => S-Adenosyl-L-homocysteine. Reaction R04858. No gene is listed for this step.
3. S-Adenosyl-L-homocysteine => L-Homocysteine. S-Adenosyl-L-homocysteine + H2O <=> Adenosine + L-Homocysteine (R00192, EC 3.13.2.1). Catalysed by adenosylhomocysteinase: ABW99_16115.
4. L-Serine + L-Homocysteine => L-Cystathionine. Reaction R01290. No gene is listed for this step.

Further reactions
S-Adenosylmethioninamine => 5'-Methylthioadenosine. S-Adenosylmethioninamine + Putrescine <=> 5'-Methylthioadenosine + Spermidine (R01920, EC 2.5.1.16). Catalysed by spermidine synthase: ABW99_13630.
5'-Methylthioadenosine => 5-Methylthio-D-ribose. 5'-Methylthioadenosine + H2O <=> Adenine + 5-Methylthio-D-ribose (R01401, EC 3.2.2.9). Catalysed by adenosylhomocysteine nucleosidase: ABW99_19170.
5'-Methylthioadenosine => S-Methyl-5-thio-D-ribose 1-phosphate. 5'-Methylthioadenosine + Orthophosphate <=> Adenine + S-Methyl-5-thio-D-ribose 1-phosphate (R01402, EC 2.4.2.28). Catalysed by 5'-methylthioadenosine phosphorylase: ABW99_04915; purine-nucleoside/S-methyl-5'-thioadenosine phosphorylase / adenosine deaminase: ABW99_03760.
4-Methylthio-2-oxobutanoic acid => L-Methionine. 4-Methylthio-2-oxobutanoic acid + L-Glutamate <=> L-Methionine + 2-Oxoglutarate (R07396, EC 2.6.1.57). Catalysed by aromatic-amino-acid transaminase: ABW99_00935, ABW99_03025.
S-Adenosyl-L-homocysteine => S-Ribosyl-L-homocysteine. S-Adenosyl-L-homocysteine + H2O <=> S-Ribosyl-L-homocysteine + Adenine (R00194, EC 3.2.2.9). Catalysed by adenosylhomocysteine nucleosidase: ABW99_19170.
Methanethiol => L-Methionine. O-Acetyl-L-homoserine + Methanethiol <=> L-Methionine + Acetate (R00651, EC 2.5.1.49). Catalysed by O-acetylhomoserine (thiol)-lyase: ABW99_10445.
L-Homoserine => O-Acetyl-L-homoserine. Acetyl-CoA + L-Homoserine <=> CoA + O-Acetyl-L-homoserine (R01776, EC 2.3.1.31). Catalysed by homoserine O-acetyltransferase/O-succinyltransferase: ABW99_16170.
O-Acetyl-L-homoserine => L-Homocysteine. O-Acetyl-L-homoserine + Hydrogen sulfide <=> L-Homocysteine + Acetate (R01287, EC 2.5.1.49). Catalysed by O-acetylhomoserine (thiol)-lyase: ABW99_10445.
O-Acetyl-L-homoserine => L-Homocysteine. O-Acetyl-L-homoserine + Thiosulfate + Thioredoxin + H+ <=> L-Homocysteine + Sulfite + Thioredoxin disulfide + Acetate (R02026). Catalysed by O-acetylhomoserine (thiol)-lyase: ABW99_10445.
2-Oxobutanoate <=> (S)-2-Aminobutanoate. (S)-2-Aminobutanoate + 2-Oxoglutarate <=> 2-Oxobutanoate + L-Glutamate (R10991, EC 2.6.1.42). Catalysed by branched-chain amino acid aminotransferase: ABW99_20300.
(S)-2-Aminobutanoate => gamma-L-Glutamyl-L-2-aminobutyrate. ATP + L-Glutamate + (S)-2-Aminobutanoate <=> ADP + Orthophosphate + gamma-L-Glutamyl-L-2-aminobutyrate (R10993, EC 6.3.2.2). Catalysed by glutamate---cysteine ligase: ABW99_03525, ABW99_14600.
O-Succinyl-L-homoserine => L-Homocysteine. O-Succinyl-L-homoserine + Hydrogen sulfide <=> L-Homocysteine + Succinate (R01288, EC 2.5.1.-). Catalysed by O-succinylhomoserine sulfhydrylase: ABW99_10070.
L-Cysteine <=> Pyruvate. L-Cysteine + H2O <=> Hydrogen sulfide + Pyruvate + Ammonia (R00782, EC 4.4.1.13). Catalysed by cysteine-S-conjugate beta-lyase: ABW99_03830, ABW99_16585.
3-Sulfino-L-alanine => 3-Sulfinylpyruvate. 3-Sulfino-L-alanine + 2-Oxoglutarate <=> 3-Sulfinylpyruvate + L-Glutamate (R02619, EC 2.6.1.1). Catalysed by aspartate aminotransferase: ABW99_00920, ABW99_17005.
Mercaptopyruvate => Pyruvate. Mercaptopyruvate + Thioredoxin <=> Hydrogen sulfide + Pyruvate + Thioredoxin disulfide (R03105, EC 2.8.1.2). Catalysed by thiosulfate/3-mercaptopyruvate sulfurtransferase: ABW99_10575.
L-Cysteine <=> Mercaptopyruvate. L-Cysteine + 2-Oxoglutarate <=> Mercaptopyruvate + Glutamate (R00896, EC 2.6.1.1). Catalysed by aspartate aminotransferase: ABW99_00920, ABW99_17005.
L-Cysteate <=> 3-Sulfopyruvate. L-Cysteate + 2-Oxoglutarate <=> 3-Sulfopyruvate + L-Glutamate (R02433, EC 2.6.1.1). Catalysed by aspartate aminotransferase: ABW99_00920, ABW99_17005.
L-Cysteate => HSO3- + Pyruvate. L-Cysteate + H2O <=> Pyruvate + HSO3- + Ammonia (R07634, EC 4.4.1.25). Catalysed by L-cysteate sulfo-lyase: ABW99_09980.
L-Cystine => Thiocysteine. L-Cystine + H2O <=> Pyruvate + Ammonia + Thiocysteine (R02408, EC 4.4.1.13). Catalysed by cysteine-S-conjugate beta-lyase: ABW99_03830, ABW99_16585.
L-Serine => Dehydroalanine. L-Serine <=> Dehydroalanine + H2O (R00590, EC 4.3.1.17). Catalysed by L-serine dehydratase: ABW99_17610.
O-Phospho-L-serine <=> 3-Phosphonooxypyruvate. O-Phospho-L-serine + 2-Oxoglutarate <=> 3-Phosphonooxypyruvate + L-Glutamate (R04173, EC 2.6.1.52). Catalysed by phosphoserine aminotransferase: ABW99_11140, ABW99_12620.
3-Phosphonooxypyruvate <=> 3-Phospho-D-glycerate. 3-Phospho-D-glycerate + NAD+ <=> 3-Phosphonooxypyruvate + NADH + H+ (R01513, EC 1.1.1.95). Catalysed by D-3-phosphoglycerate dehydrogenase / 2-oxoglutarate reductase: ABW99_16445.
O-Phospho-L-serine => L-Cysteine. O-Phospho-L-serine + Hydrogen sulfide <=> L-Cysteine + Orthophosphate (R07274, EC 2.5.1.47). Catalysed by cysteine synthase: ABW99_15450.
O-Acetyl-L-serine => S-Sulfo-L-cysteine. O-Acetyl-L-serine + Thiosulfate <=> S-Sulfo-L-cysteine + Acetate (R03132, EC 2.5.1.144). Catalysed by S-sulfo-L-cysteine synthase (O-acetyl-L-serine-dependent): ABW99_11075.
(S)-3-Sulfolactate <=> 3-Sulfopyruvate. (S)-3-Sulfolactate + NAD+ <=> 3-Sulfopyruvate + NADH + H+ (R05693, EC 1.1.1.310). Catalysed by (S)-sulfolactate dehydrogenase: ABW99_10895.
(2R)-3-Sulfolactate <=> 3-Sulfopyruvate. (2R)-3-Sulfolactate + NAD+ <=> 3-Sulfopyruvate + NADH + H+ (R07136, EC 1.1.1.37). Catalysed by malate dehydrogenase: ABW99_10185.
(2R)-3-Sulfolactate <=> 3-Sulfopyruvate. (2R)-3-Sulfolactate + NADP+ <=> 3-Sulfopyruvate + NADPH + H+ (R07137, EC 1.1.1.338). Catalysed by (2R)-3-sulfolactate dehydrogenase (NADP+): ABW99_10900.
(2R)-3-Sulfolactate => HSO3- + Pyruvate. (2R)-3-Sulfolactate <=> Pyruvate + HSO3- (R07633, EC 4.4.1.24). Catalysed by (2R)-sulfolactate sulfo-lyase subunit alpha: ABW99_10885; (2R)-sulfolactate sulfo-lyase subunit beta: ABW99_10890.
D-Cysteate + H2O <=> Pyruvate + HSO3- + Ammonia (R13759). Catalysed by L-cysteate sulfo-lyase: ABW99_09980.

This pathway is Cysteine and methionine metabolism - Pandoraea thiooxydans.
KEGG pathway ptx00270
Class: Metabolism > Amino acid metabolism

Cysteine and methionine are sulfur-containing amino acids. Cysteine is synthesized from serine through different pathways in different organism groups. In bacteria and plants, cysteine is converted from serine (via acetylserine) by transfer of hydrogen sulfide. In animals, methionine-derived homocysteine is used as sulfur source and its condensation product with serine (cystathionine) is converted to cysteine. Cysteine is metabolized to pyruvate in multiple routes. Methionine is an essential amino acid, which animals cannot synthesize. In bacteria and plants, methionine is synthesized from aspartate. S-Adenosylmethionine (SAM), synthesized from methionine and ATP, is a methyl group donor in many important transfer reactions including DNA methylation for regulation of gene expression. SAM may also be used to regenerate methionine in the methionine salvage pathway.

Modules complete in this genome
Cysteine biosynthesis, serine => cysteine (M00021)
